L-cysteine biosynthesis in Candida albicans SC5314

Class: Amino-acid biosynthesis. Proteins placed by automatic annotation (unreviewed entries).

Sub-pathway: L-cysteine from L-homocysteine and L-serine
Step 1 of 2: cystathionine beta-synthase (EC 4.2.1.22). Genes: CYS4 (CAALFM_C101870CA, Q59T95)
  L-homocysteine + L-serine = L,L-cystathionine + H2O [RHEA:10112]
